MapMan bin: Vesicle trafficking > exocytic trafficking > Exocyst complex > component SEC3
Species: Amborella trichopoda
Database: MapMan bin assignment (PLAZA 5.0)
Identifier: 22.5.1.2
Parent bin: Vesicle trafficking > exocytic trafficking > Exocyst complex

Genes assigned to this bin (1):
- ATR0733G144
